Tyrosine, Tryptophan, and Phenylalanine Metabolism in Alteromonas macleodii ATCC 27126
Subsystem of EMBL GEMs Alteromonas macleodii ATCC 27126, a genome-scale metabolic model of Alteromonas macleodii ATCC 27126. It holds 19 reactions and 19 genes.
The model file names no subsystems; reactions are grouped by the subsystem or pathway that their identifiers have in BiGG, VMH, KEGG or MetaCyc, so a group may be only a fragment of its pathway.

- D-Erythrose 4-phosphate + H2O + Phosphoenolpyruvate → 2-Dehydro-3-deoxy-D-arabino-heptonate 7-phosphate + Phosphate in the cytosol. 3-deoxy-D-arabino-heptulosonate 7-phosphate synthetase (EC 2.5.1.54), encoded by VYL93_RS06330 or VYL93_RS05945.
- 2-Dehydro-3-deoxy-D-arabino-heptonate 7-phosphate → 3-Dehydroquinate + Phosphate in the cytosol. 3-dehydroquinate synthase (EC 4.2.3.4), encoded by aroB.
- 3-Dehydroquinate → 3-Dehydroshikimate + H2O in the cytosol. 3-dehydroquinate dehydratase, irreversible (EC 4.2.1.10), encoded by aroQ.
- 3-Dehydroshikimate + H+ + NADPH ⇌ NADP+ + Shikimate in the cytosol. Shikimate dehydrogenase (EC 1.1.1.282), encoded by aroE.
- ATP + Shikimate → ADP + H+ + Shikimate 5-phosphate in the cytosol. Shikimate kinase (EC 2.7.1.71), encoded by aroK.
- Phosphoenolpyruvate + Shikimate 5-phosphate ⇌ 5-O-(1-Carboxyvinyl)-3-phosphoshikimate + Phosphate in the cytosol. 3-phosphoshikimate 1-carboxyvinyltransferase (EC 2.5.1.19), encoded by aroA.
- 5-O-(1-Carboxyvinyl)-3-phosphoshikimate → Chorismate + Phosphate in the cytosol. Chorismate synthase (EC 4.2.3.5), encoded by aroC.
- Chorismate + L-Glutamine → Anthranilate + L-Glutamate + H+ + Pyruvate in the cytosol. Anthranilate synthase (EC 4.1.3.27), encoded by trpD and VYL93_RS05740.
- Anthranilate + 5-Phospho-alpha-D-ribose 1-diphosphate → Diphosphate + N-(5-Phospho-D-ribosyl)anthranilate in the cytosol. Anthranilate phosphoribosyltransferase (EC 2.4.2.18), encoded by VYL93_RS09495 or trpD.
- N-(5-Phospho-D-ribosyl)anthranilate → 1-(2-Carboxyphenylamino)-1-deoxy-D-ribulose 5-phosphate in the cytosol. Phosphoribosylanthranilate isomerase (irreversible) (EC 5.3.1.24), encoded by trpCF.
- 1-(2-Carboxyphenylamino)-1-deoxy-D-ribulose 5-phosphate + H+ → C'-(3-Indolyl)-glycerol 3-phosphate + CO2 + H2O in the cytosol. Indole-3-glycerol-phosphate synthase (EC 4.1.1.48), encoded by trpCF.
- C'-(3-Indolyl)-glycerol 3-phosphate + L-Serine → Glyceraldehyde 3-phosphate + H2O + L-Tryptophan in the cytosol. Tryptophan synthase (indoleglycerol phosphate) (EC 4.2.1.20), encoded by trpA and trpB.
- C'-(3-Indolyl)-glycerol 3-phosphate → Glyceraldehyde 3-phosphate + Indole in the cytosol. Tryptophan synthase (indoleglycerol phosphate) (EC 4.2.1.20), encoded by trpA and trpB.
- Indole + L-Serine → H2O + L-Tryptophan in the cytosol. Tryptophan synthase (indole) (EC 4.2.1.20), encoded by trpA and trpB.
- 2-Oxoglutarate + L-Phenylalanine ⇌ L-Glutamate + Phenylpyruvate in the cytosol. Phenylalanine transaminase (EC 2.6.1.9), encoded by VYL93_RS01735 or VYL93_RS01380 or VYL93_RS01315.
- 2-Oxoglutarate + L-Tyrosine ⇌ 3-(4-Hydroxyphenyl)pyruvate + L-Glutamate in the cytosol. Tyrosine transaminase (EC 2.6.1.1, 2.6.1.5, 2.6.1.57), encoded by VYL93_RS01735 or VYL93_RS01380 or VYL93_RS01315.
- Chorismate → Prephenate in the cytosol. Chorismate mutase (EC 5.4.99.5), encoded by tyrA or WP_039227282.1.
- NAD+ + Prephenate → 3-(4-Hydroxyphenyl)pyruvate + CO2 + NADH in the cytosol. Prephenate dehydrogenase (EC 1.3.1.12), encoded by tyrA.
- H+ + Prephenate → CO2 + H2O + Phenylpyruvate in the cytosol. Prephenate dehydratase (EC 4.2.1.91), encoded by WP_039227282.1.